# Cell wall organisation > cutin and suberin > cuticular lipid formation > alkane-forming pathway > CER1-CER3 alkane-forming complex > electron supply module

Organism: Lotus japonicus
Source: MapMan bin assignment (MapMan store resource 543)

Cell wall organisation > cutin and suberin > cuticular lipid formation > alkane-forming pathway > CER1-CER3 alkane-forming complex > electron supply module > NADH:cytochrome-b5 reductase (CBR) (2):
lotjagi1g1v0650100 lotjagi3g1v0303000

Cell wall organisation > cutin and suberin > cuticular lipid formation > alkane-forming pathway > CER1-CER3 alkane-forming complex > electron supply module > electron shuttle hemoprotein (Cyt-b5) (6):
- lotjagi2g1v0292600
- lotjagi1g1v0292700
- lotjagi3g1v0081700
- lotjagi3g1v0400000
- lotjagi1g1v0795400
- lotjagi1g1v0360400

Identifier: 21.9.1.7.1.3
Parent bin: Cell wall organisation > cutin and suberin > cuticular lipid formation > alkane-forming pathway > CER1-CER3 alkane-forming complex
Child terms with annotated genes: Cell wall organisation > cutin and suberin > cuticular lipid formation > alkane-forming pathway > CER1-CER3 alkane-forming complex > electron supply module > NADH:cytochrome-b5 reductase (CBR) (2); Cell wall organisation > cutin and suberin > cuticular lipid formation > alkane-forming pathway > CER1-CER3 alkane-forming complex > electron supply module > electron shuttle hemoprotein (Cyt-b5) (6)
